Purine synthesis in Barnesiella intestinihominis ERR1204051
Subsystem of AGORA2 Barnesiella intestinihominis ERR1204051, a genome-scale metabolic model of Barnesiella intestinihominis ERR1204051, version 2.01. It holds 12 reactions and 11 genes.

- N6-(1,2-Dicarboxyethyl)-AMP <-> AMP + Fumarate in the cytosol. adenylsuccinate lyase (EC 4.3.2.2), encoded by ERR1204051.contigs.RAST.CDS.1523. Rhea 16856; KEGG R01083; MetaNetX MNXR95493.
- (S)-2-[5-Amino-1-(5-phospho-D-ribosyl)imidazole-4-carboxamido]succinate <-> 5-Amino-1-(5-Phospho-D-ribosyl)imidazole-4-carboxamide + Fumarate in the cytosol. adenylosuccinate lyase (EC 4.3.2.2), encoded by ERR1204051.contigs.RAST.CDS.1523. MetaNetX MNXR95494.
- 10-Formyltetrahydrofolate + 5-Amino-1-(5-Phospho-D-ribosyl)imidazole-4-carboxamide <-> 5-Formamido-1-(5-phospho-D-ribosyl)imidazole-4-carboxamide + 5,6,7,8-Tetrahydrofolate in the cytosol. Phosphoribosylaminoimidazolecarboxamide Formyltransferase (EC 2.1.2.3), encoded by ERR1204051.contigs.RAST.CDS.42 and ERR1204051.contigs.RAST.CDS.42. Rhea 22195; KEGG R04560; MetaNetX MNXR95639.
- H2O + IMP <-> 5-Formamido-1-(5-phospho-D-ribosyl)imidazole-4-carboxamide in the cytosol. IMP Cyclohydrolase (EC 2.1.2.3, 3.5.4.10), encoded by ERR1204051.contigs.RAST.CDS.42 and ERR1204051.contigs.RAST.CDS.42. Rhea 18448; KEGG R01127; MetaNetX MNXR100783.
- L-glutamine + H2O + 5-Phospho-alpha-D-ribose 1-diphosphate -> L-glutamate + Diphosphate + 5-Phospho-beta-D-ribosylamine in the cytosol. Glutamine Phosphoribosyldiphosphate Amidotransferase (EC 2.4.2.14), encoded by ERR1204051.contigs.RAST.CDS.2847 or ERR1204051.contigs.RAST.CDS.2663. Rhea 14908; KEGG R01072; MetaNetX MNXR100287.
- ATP + Glycine + 5-Phospho-beta-D-ribosylamine -> ADP + N1-(5-Phospho-D-ribosyl)glycinamide + H+ + phosphate in the cytosol. phosphoribosylglycinamide synthetase (EC 6.3.4.13), encoded by ERR1204051.contigs.RAST.CDS.1296. MetaNetX MNXR69784.
- 10-Formyltetrahydrofolate + N1-(5-Phospho-D-ribosyl)glycinamide -> N2-Formyl-N1-(5-phospho-D-ribosyl)glycinamide + H+ + 5,6,7,8-Tetrahydrofolate in the cytosol. phosphoribosylglycinamide formyltransferase, irreversible (EC 2.1.2.2), encoded by ERR1204051.contigs.RAST.CDS.616. MetaNetX MNXR2551.
- ATP + N2-Formyl-N1-(5-phospho-D-ribosyl)glycinamide + L-glutamine + H2O -> ADP + 2-(Formamido)-N1-(5-phospho-D-ribosyl)acetamidine + L-glutamate + H+ + phosphate in the cytosol. Phosphoribosylformylglycinamidine Synthase (EC 6.3.5.3), encoded by unknown gene and ERR1204051.contigs.RAST.CDS.2846 and ERR1204051.contigs.RAST.CDS.2846. MetaNetX MNXR103165.
- ATP + 2-(Formamido)-N1-(5-phospho-D-ribosyl)acetamidine -> ADP + 5-amino-1-(5-phospho-D-ribosyl)imidazole + 2 H+ + phosphate in the cytosol. phosphoribosylaminoimidazole synthase (EC 6.3.3.1), encoded by ERR1204051.contigs.RAST.CDS.1010. MetaNetX MNXR103157.
- 5-amino-1-(5-phospho-D-ribosyl)imidazole + ATP + Bicarbonate -> 5-amino-1-(5-phospho-D-ribosyl)imidazole-4-carboxylate + ADP + H+ + phosphate in the cytosol. Phosphoribosylaminoimidazole carboxylase (EC 4.1.1.21), encoded by unknown gene and ERR1204051.contigs.RAST.CDS.1365. MetaNetX MNXR79878.
- 5-amino-1-(5-phospho-D-ribosyl)imidazole-4-carboxylate + L-aspartate + ATP -> (S)-2-[5-Amino-1-(5-phospho-D-ribosyl)imidazole-4-carboxamido]succinate + ADP + H+ + phosphate in the cytosol. phosphoribosylaminoimidazolesuccinocarboxamide synthase (EC 6.3.2.6), encoded by ERR1204051.contigs.RAST.CDS.395. MetaNetX MNXR103158.
- ATP + Formate + N1-(5-Phospho-D-ribosyl)glycinamide -> ADP + N2-Formyl-N1-(5-phospho-D-ribosyl)glycinamide + H+ + phosphate in the cytosol. GAR transformylase-T (EC 2.1.2.-), encoded by ERR1204051.contigs.RAST.CDS.1646. MetaNetX MNXR2552.